# RNA biosynthesis > RNA polymerase II-dependent transcription > transcription initiation > TFIIf basal transcription factor heterodimer > subunit beta

Organism: Solanum tuberosum
Source: MapMan bin assignment (PLAZA 5.0)

Genes assigned to this bin (2):
- LOC102601886 (general transcription factor IIF subunit 2-like)
- PGSC0003DMG400027984

Identifier: 15.3.3.4.2
Parent bin: RNA biosynthesis > RNA polymerase II-dependent transcription > transcription initiation > TFIIf basal transcription factor heterodimer
